A KEGG organism pathway
Organism: Denitrovibrio acetiphilus (Prokaryotes > Bacteria > Deferribacterota > Denitrovibrio)
Projected from a reference pathway through KEGG orthologs, so not all of it need apply to this organism.

Reactions:
Phenylacetic acid => Phenylacetyl-CoA. ATP + Phenylacetic acid + CoA <=> AMP + Diphosphate + Phenylacetyl-CoA (R02539, EC 6.2.1.30). Catalysed by phenylacetate-CoA ligase: Dacet_1877, Dacet_1871.
Phenylpyruvate <=> L-Phenylalanine. L-Phenylalanine + 2-Oxoglutarate <=> Phenylpyruvate + L-Glutamate (R00694, EC 2.6.1.1, 2.6.1.9). Catalysed by aspartate aminotransferase: Dacet_1550; histidinol-phosphate aminotransferase: Dacet_2957.

This pathway is Phenylalanine metabolism - Denitrovibrio acetiphilus.
KEGG pathway dap00360
Class: Metabolism > Amino acid metabolism
